Pathway: Carbon fixation pathways in prokaryotes - Flavobacterium soyae
KEGG pathway fsf00720
Organism: Flavobacterium soyae (Prokaryotes > Bacteria > Bacteroidota > Flavobacterium)
Projected from a reference pathway through KEGG orthologs, so not all of it need apply to this organism.
Only part of this genome's gene assignments is listed here.
Class: Metabolism > Energy metabolism

[Reactions]
- Acetyl-CoA => Malonyl-CoA. ATP + Acetyl-CoA + HCO3- <=> ADP + Orthophosphate + Malonyl-CoA (R00742, EC 6.4.1.2). Catalysed by acetyl-CoA carboxylase, biotin carboxylase subunit: accC (AABD74_03100); acetyl-CoA carboxylase carboxyl transferase subunit beta: accD (AABD74_07110); acetyl-CoA carboxylase biotin carboxyl carrier protein: accB (AABD74_03105).
- (S)-Methylmalonyl-CoA => (R)-Methylmalonyl-CoA. (R)-Methylmalonyl-CoA <=> (S)-Methylmalonyl-CoA (R02765, EC 5.1.99.1). Catalysed by methylmalonyl-CoA/ethylmalonyl-CoA epimerase: mce (AABD74_03215).
- Succinate <=> Fumarate. Quinone + Succinate <=> Hydroquinone + Fumarate (R02164, EC 1.3.5.1). Catalysed by succinate dehydrogenase cytochrome b subunit: AABD74_03300.
- Fumarate <=> (S)-Malate. (S)-Malate <=> Fumarate + H2O (R01082, EC 4.2.1.2). Catalysed by fumarate hydratase, class II: fumC (AABD74_20805).
- Acetoacetyl-CoA => Acetyl-CoA. 2 Acetyl-CoA <=> CoA + Acetoacetyl-CoA (R00238, EC 2.3.1.9). Catalysed by acetyl-CoA C-acetyltransferase: AABD74_14240, AABD74_19880.
- Phosphoenolpyruvate => Oxaloacetate. Orthophosphate + Oxaloacetate <=> H2O + Phosphoenolpyruvate + CO2 (R00345, EC 4.1.1.31). Catalysed by phosphoenolpyruvate carboxylase: AABD74_16495.
- Oxaloacetate => (S)-Malate. (S)-Malate + NAD+ <=> Oxaloacetate + NADH + H+ (R00342, EC 1.1.1.37). Catalysed by malate dehydrogenase: mdh (AABD74_11595).
- Succinate => Succinyl-CoA. ATP + Succinate + CoA <=> ADP + Orthophosphate + Succinyl-CoA (R00405, EC 6.2.1.5). Catalysed by succinyl-CoA synthetase alpha subunit: sucD (AABD74_15960); succinyl-CoA synthetase beta subunit: sucC (AABD74_11170).
- 5,10-Methylenetetrahydrofolate => 5-Methyltetrahydrofolate. 5-Methyltetrahydrofolate + NAD+ <=> 5,10-Methylenetetrahydrofolate + NADH + H+ (R07168, EC 1.5.1.54). Catalysed by methylenetetrahydrofolate reductase (NADH): metF (AABD74_07355).
- Acetyl-CoA <=> Acetyl phosphate. Acetyl-CoA + Orthophosphate <=> CoA + Acetyl phosphate (R00230, EC 2.3.1.8). Catalysed by phosphate acetyltransferase: pta (AABD74_13395).
- Acetate => Acetyl-CoA. ATP + Acetate + CoA <=> AMP + Diphosphate + Acetyl-CoA (R00235, EC 6.2.1.1). Catalysed by acetyl-CoA synthetase: acs (AABD74_16145).

[Modules complete in this genome]
- Phosphate acetyltransferase-acetate kinase pathway, acetyl-CoA => acetate (M00579)
